# RNA processing > mRNA silencing > transacting siRNA pathway

Organism: Aquilegia oxysepala
Source: MapMan bin assignment (PLAZA 5.0)

RNA processing > mRNA silencing > transacting siRNA pathway > ssRNA polymerase (RDR6) (1):
Aqoxy7G03700

RNA processing > mRNA silencing > transacting siRNA pathway > regulatory protein (CLSY3/4) (4):
Aqoxy2G03948, Aqoxy3G00805, Aqoxy3G02598, Aqoxy4G01578

RNA processing > mRNA silencing > transacting siRNA pathway > endoribonuclease (DCL4) (1):
Aqoxy7G03507

RNA processing > mRNA silencing > transacting siRNA pathway > DRB4-DRB7.1 dsRNA-binding regulator complex (3):
Aqoxy1G00542, Aqoxy3G00859, Aqoxy7G03507

Identifier: 16.9.1
Parent bin: RNA processing > mRNA silencing
Child terms with annotated genes: RNA processing > mRNA silencing > transacting siRNA pathway > ssRNA polymerase (RDR6) (1); RNA processing > mRNA silencing > transacting siRNA pathway > regulatory protein (CLSY3/4) (4); RNA processing > mRNA silencing > transacting siRNA pathway > endoribonuclease (DCL4) (1); RNA processing > mRNA silencing > transacting siRNA pathway > DRB4-DRB7.1 dsRNA-binding regulator complex (3)
